A KEGG organism pathway
Organism: Corynebacterium macginleyi (Prokaryotes > Bacteria > Actinomycetota > Corynebacterium)
Derived from the reference map by orthology, which does not show that the pathway is active here.

Reaction sequence 1
1. 5-(2-Hydroxyethyl)-4-methylthiazole => 4-Methyl-5-(2-phosphooxyethyl)thiazole. ATP + 5-(2-Hydroxyethyl)-4-methylthiazole <=> ADP + 4-Methyl-5-(2-phosphooxyethyl)thiazole (R04448, EC 2.7.1.50). Catalysed by hydroxyethylthiazole kinase: thiM (GWO64_006285).
2. New starting compound: 4-Amino-5-hydroxymethyl-2-methylpyrimidine => 4-Amino-2-methyl-5-(phosphooxymethyl)pyrimidine. ATP + 4-Amino-5-hydroxymethyl-2-methylpyrimidine <=> ADP + 4-Amino-2-methyl-5-(phosphooxymethyl)pyrimidine (R03471, EC 2.7.1.49). Catalysed by hydroxymethylpyrimidine kinase / phosphomethylpyrimidine kinase / thiamine-phosphate diphosphorylase: GWO64_006295.
3. 4-Amino-2-methyl-5-(phosphooxymethyl)pyrimidine => 4-Amino-5-hydroxymethyl-2-methylpyrimidine diphosphate. ATP + 4-Amino-2-methyl-5-(phosphooxymethyl)pyrimidine <=> ADP + 4-Amino-5-hydroxymethyl-2-methylpyrimidine diphosphate (R04509, EC 2.7.4.7). Catalysed by hydroxymethylpyrimidine kinase / phosphomethylpyrimidine kinase / thiamine-phosphate diphosphorylase: GWO64_006295.
4. 4-Amino-5-hydroxymethyl-2-methylpyrimidine diphosphate + 4-Methyl-5-(2-phosphooxyethyl)thiazole => Thiamin monophosphate. 4-Amino-5-hydroxymethyl-2-methylpyrimidine diphosphate + 4-Methyl-5-(2-phosphooxyethyl)thiazole <=> Diphosphate + Thiamin monophosphate (R03223, EC 2.5.1.3). Catalysed by thiamine-phosphate pyrophosphorylase: thiE (GWO64_006290), GWO64_006565; hydroxymethylpyrimidine kinase / phosphomethylpyrimidine kinase / thiamine-phosphate diphosphorylase: GWO64_006295.

Reaction sequence 2 (genes listed for only part of it)
1. Sulfur-carrier protein => Adenylyl-[sulfur-carrier protein]. Reaction R07459. No gene is listed for this step.
2. Adenylyl-[sulfur-carrier protein] => Thiocarboxy-[sulfur-carrier protein]. Reaction R07461. No gene is listed for this step.
3. New starting compound: Glycine => Iminoglycine. Glycine + Oxygen <=> Iminoglycine + Hydrogen peroxide (R07463, EC 1.4.3.19). Catalysed by glycine oxidase: thiO (GWO64_006570).
4. 1-Deoxy-D-xylulose 5-phosphate + Iminoglycine + Thiocarboxy-[sulfur-carrier protein] => 2-[(2R,5Z)-2-Carboxy-4-methylthiazol-5(2H)-ylidene]ethyl phosphate. 1-Deoxy-D-xylulose 5-phosphate + Iminoglycine + Thiocarboxy-[sulfur-carrier protein] <=> 2-[(2R,5Z)-2-Carboxy-4-methylthiazol-5(2H)-ylidene]ethyl phosphate + Sulfur-carrier protein + 2 H2O (R10247, EC 2.8.1.10). Catalysed by thiazole synthase: GWO64_006580.
5. 2-[(2R,5Z)-2-Carboxy-4-methylthiazol-5(2H)-ylidene]ethyl phosphate => 2-(2-Carboxy-4-methylthiazol-5-yl)ethyl phosphate. Reaction R09977. No gene is listed for this step.
6. New starting compound: Aminoimidazole ribotide => 4-Amino-2-methyl-5-(phosphooxymethyl)pyrimidine. Aminoimidazole ribotide + S-Adenosyl-L-methionine <=> 4-Amino-2-methyl-5-(phosphooxymethyl)pyrimidine + 5'-Deoxyadenosine + L-Methionine + Formate + CO (R03472, EC 4.1.99.17). Catalysed by phosphomethylpyrimidine synthase: thiC (GWO64_006560).
7. 4-Amino-2-methyl-5-(phosphooxymethyl)pyrimidine => 4-Amino-5-hydroxymethyl-2-methylpyrimidine diphosphate. Reaction R04509 (GWO64_006295), as in step 3 of reaction sequence 1.
8. 4-Amino-5-hydroxymethyl-2-methylpyrimidine diphosphate + 2-(2-Carboxy-4-methylthiazol-5-yl)ethyl phosphate => Thiamin monophosphate. 4-Amino-5-hydroxymethyl-2-methylpyrimidine diphosphate + 2-(2-Carboxy-4-methylthiazol-5-yl)ethyl phosphate <=> Thiamin monophosphate + Diphosphate + CO2 (R10712, EC 2.5.1.3). Catalysed by thiamine-phosphate pyrophosphorylase: thiE, GWO64_006565; hydroxymethylpyrimidine kinase / phosphomethylpyrimidine kinase / thiamine-phosphate diphosphorylase: GWO64_006295.
9. Thiamin monophosphate => Thiamin diphosphate. ATP + Thiamin monophosphate <=> ADP + Thiamin diphosphate (R00617, EC 2.7.4.16). Catalysed by thiamine-monophosphate kinase: GWO64_006800.

Further reactions
  Thiamin monophosphate => Thiamine. Thiamin monophosphate + H2O <=> Thiamine + Orthophosphate (R02135, EC 3.1.3.1, 3.1.3.100). Catalysed by alkaline phosphatase: GWO64_011745; ribosome biogenesis GTPase / thiamine phosphate phosphatase: rsgA (GWO64_008990).
  Thiamin diphosphate => Thiamin monophosphate. Thiamin diphosphate + H2O <=> Thiamin monophosphate + Orthophosphate (R00615, EC 3.6.1.-). Catalysed by ribosome biogenesis GTPase / thiamine phosphate phosphatase: rsgA.
  Thiamin diphosphate => Thiamin triphosphate. Thiamin diphosphate + ADP <=> Thiamin triphosphate + AMP (R11319, EC 2.7.4.3). Catalysed by adenylate kinase: GWO64_002330.
  D-Glyceraldehyde 3-phosphate + Pyruvate => 1-Deoxy-D-xylulose 5-phosphate. Pyruvate + D-Glyceraldehyde 3-phosphate <=> 1-Deoxy-D-xylulose 5-phosphate + CO2 (R05636, EC 2.2.1.7). Catalysed by 1-deoxy-D-xylulose-5-phosphate synthase: GWO64_005305.
  [Enzyme]-cysteine + L-Cysteine => [Enzyme]-S-sulfanylcysteine. [Enzyme]-cysteine + L-Cysteine <=> [Enzyme]-S-sulfanylcysteine + L-Alanine (R07460, EC 2.8.1.7). Catalysed by cysteine desulfurase: GWO64_007125.

Name of this pathway: Thiamine metabolism - Corynebacterium macginleyi
KEGG pathway cmf00730
Class: Metabolism > Metabolism of cofactors and vitamins

Modules complete in this genome
  Thiamine salvage pathway, HMP/HET => TMP (M00899)
